Organism: Ascobolus immersus RN42. Proteins placed by automatic annotation (unreviewed entries).

Sub-pathway: malonyl-CoA from acetyl-CoA
Step 1 of 1: biotin carboxylase (EC 6.3.4.14); acetyl-CoA carboxylase (EC 6.4.1.2). Genes: BJ508DRAFT_328831 (A0A3N4I452)
  N(6)-biotinyl-L-lysyl-[protein] + hydrogencarbonate + ATP = N(6)-carboxybiotinyl-L-lysyl-[protein] + ADP + phosphate + H(+) [RHEA:13501]
  hydrogencarbonate + acetyl-CoA + ATP = malonyl-CoA + ADP + phosphate + H(+) [RHEA:11308]

Pathway: malonyl-CoA biosynthesis (lipid metabolism) in Ascobolus immersus RN42.
